Organism: Amycolatopsis japonica. Proteins placed by automatic annotation (unreviewed entries).

Sub-pathway: L-homocysteine from S-adenosyl-L-homocysteine
Step 1 of 1: adenosylhomocysteinase (EC 3.13.2.1). Genes: sahH1 (AJAP_05035, A0A075UIL9), sahH2 (AJAP_16855, A0A075UUX3)
  S-adenosyl-L-homocysteine + H2O = L-homocysteine + adenosine [RHEA:21708]

Pathway: L-homocysteine biosynthesis (amino-acid biosynthesis) in Amycolatopsis japonica.
